A KEGG organism pathway
Organism: Porphyromonas somerae (Prokaryotes > Bacteria > Bacteroidota > Porphyromonas)
The steps and any description are KEGG's general ones. This genome's genes are matched to them by orthology.

Reaction sequence 1:
1. Pantothenate => D-4'-Phosphopantothenate. ATP + Pantothenate <=> ADP + D-4'-Phosphopantothenate (R03018, EC 2.7.1.33). Catalysed by type I pantothenate kinase: coaA (CE91St14_09100).
2. D-4'-Phosphopantothenate => (R)-4'-Phosphopantothenoyl-L-cysteine. CTP + D-4'-Phosphopantothenate + L-Cysteine <=> CMP + Diphosphate + (R)-4'-Phosphopantothenoyl-L-cysteine (R04231, EC 6.3.2.5). Catalysed by phosphopantothenoylcysteine decarboxylase / phosphopantothenate---cysteine ligase: CE91St14_05960.
3. (R)-4'-Phosphopantothenoyl-L-cysteine => Pantetheine 4'-phosphate. (R)-4'-Phosphopantothenoyl-L-cysteine <=> Pantetheine 4'-phosphate + CO2 (R03269, EC 4.1.1.36). Catalysed by phosphopantothenoylcysteine decarboxylase / phosphopantothenate---cysteine ligase: CE91St14_05960.
4. Pantetheine 4'-phosphate <=> Dephospho-CoA. ATP + Pantetheine 4'-phosphate <=> Diphosphate + Dephospho-CoA (R03035, EC 2.7.7.3). Catalysed by pantetheine-phosphate adenylyltransferase: coaD (CE91St14_01710).
5. Dephospho-CoA => CoA. ATP + Dephospho-CoA <=> ADP + CoA (R00130, EC 2.7.1.24). Catalysed by dephospho-CoA kinase: CE91St14_10930.

Reaction sequence 2 (genes listed for only part of it):
1. L-Valine <=> 3-Methyl-2-oxobutanoic acid. L-Valine + 2-Oxoglutarate <=> 3-Methyl-2-oxobutanoic acid + L-Glutamate (R01214, EC 2.6.1.42). Catalysed by branched-chain amino acid aminotransferase: CE91St14_11720.
2. 3-Methyl-2-oxobutanoic acid => 2-Dehydropantoate. 5,10-Methylenetetrahydrofolate + 3-Methyl-2-oxobutanoic acid + H2O <=> Tetrahydrofolate + 2-Dehydropantoate (R01226, EC 2.1.2.11). Catalysed by 3-methyl-2-oxobutanoate hydroxymethyltransferase: panB (CE91St14_00440).
3. 2-Dehydropantoate <=> (R)-Pantoate. Reaction R02472. No gene is listed for this step.
4. New starting compound: L-Aspartate => beta-Alanine. L-Aspartate <=> beta-Alanine + CO2 (R00489, EC 4.1.1.11). Catalysed by aspartate 1-decarboxylase: panD (CE91St14_12030).
5. (R)-Pantoate + beta-Alanine => Pantothenate. ATP + (R)-Pantoate + beta-Alanine <=> AMP + Diphosphate + Pantothenate (R02473, EC 6.3.2.1). Catalysed by pantoate--beta-alanine ligase: panC (CE91St14_05600).

Further reactions:
- CoA + Apo-[acyl-carrier protein] => Acyl-carrier protein + Adenosine 3',5'-bisphosphate. CoA + Apo-[acyl-carrier protein] <=> Adenosine 3',5'-bisphosphate + Acyl-carrier protein (R01625, EC 2.7.8.-). Catalysed by 4'-phosphopantetheinyl transferase: CE91St14_19090.
- Pantetheine => Pantetheine 4'-phosphate. ATP + Pantetheine <=> ADP + Pantetheine 4'-phosphate (R02971, EC 2.7.1.33). Catalysed by type I pantothenate kinase: coaA.
- N-((R)-Pantothenoyl)-L-cysteine => (R)-4'-Phosphopantothenoyl-L-cysteine. ATP + N-((R)-Pantothenoyl)-L-cysteine <=> ADP + (R)-4'-Phosphopantothenoyl-L-cysteine (R04391, EC 2.7.1.33). Catalysed by type I pantothenate kinase: coaA.

This pathway is Pantothenate and CoA biosynthesis - Porphyromonas somerae.
KEGG pathway psoe00770
Class: Metabolism > Metabolism of cofactors and vitamins

Modules complete in this genome:
- Coenzyme A biosynthesis, pantothenate => CoA (M00120)
